MapMan bin: Cell division > cell cycle organisation > cell cycle control > CYCLIN-dependent protein kinase inhibitor activities
Species: Manihot esculenta
Database: MapMan bin assignment (MapMan store resource 540)
Identifier: 13.2.1.3
Parent bin: Cell division > cell cycle organisation > cell cycle control
Child terms with annotated genes: Cell division > cell cycle organisation > cell cycle control > CYCLIN-dependent protein kinase inhibitor activities > inhibitor (KRP/ICK) (6); Cell division > cell cycle organisation > cell cycle control > CYCLIN-dependent protein kinase inhibitor activities > inhibitor (SIM) (22)

Cell division > cell cycle organisation > cell cycle control > CYCLIN-dependent protein kinase inhibitor activities > inhibitor (KRP/ICK) (6):
- LOC110629422 (cyclin-dependent kinase inhibitor 7)
- LOC110611908 (cyclin-dependent kinase inhibitor 5)
- LOC110627369 (cyclin-dependent kinase inhibitor 7)
- manes.12g044500
- LOC110618827 (cyclin-dependent kinase inhibitor 7)
- LOC110601974 (cyclin-dependent kinase inhibitor 4)

Cell division > cell cycle organisation > cell cycle control > CYCLIN-dependent protein kinase inhibitor activities > inhibitor (SIM) (22):
- LOC110605556 (cyclin-dependent protein kinase inhibitor SMR6)
- LOC110600804 (cyclin-dependent protein kinase inhibitor SMR6)
- manes.02g130300
- LOC122724681 (cyclin-dependent protein kinase inhibitor SMR4)
- LOC110631063 (cyclin-dependent protein kinase inhibitor SMR9)
- LOC110617072 (cyclin-dependent protein kinase inhibitor SMR9)
- manes.07g117700
- manes.07g093500
- manes.09g025100
- manes.10g053200
- LOC110614042 (cyclin-dependent protein kinase inhibitor SMR10)
- LOC110621860 (cyclin-dependent protein kinase inhibitor SMR11)
- LOC110620546 (cyclin-dependent protein kinase inhibitor SMR11)
- manes.05g007500
- manes.10g028900
- LOC110612894 (cyclin-dependent protein kinase inhibitor SMR5)
- LOC110627942 (cyclin-dependent protein kinase inhibitor SMR6)
- LOC110627006 (cyclin-dependent protein kinase inhibitor SMR10)
- LOC110625719 (cyclin-dependent protein kinase inhibitor SMR2)
- LOC122721542 (cyclin-dependent protein kinase inhibitor SMR6-like)
- LOC110623779 (cyclin-dependent protein kinase inhibitor SMR14)
- LOC110625024 (cyclin-dependent protein kinase inhibitor SMR3)
